(R)-pantothenate biosynthesis in Candidatus Methylopumilus planktonicus

Class: Cofactor biosynthesis. Proteins placed by automatic annotation (unreviewed entries).

Sub-pathway: (R)-pantoate from 3-methyl-2-oxobutanoate
Step 1 of 2: 3-methyl-2-oxobutanoate hydroxymethyltransferase (EC 2.1.2.11). Genes: panB (BN1208_0089, A0A0D6EU20)
  (6R)-5,10-methylene-5,6,7,8-tetrahydrofolate + 3-methyl-2-oxobutanoate + H2O = 2-dehydropantoate + (6S)-5,6,7,8-tetrahydrofolate [RHEA:11824]

Sub-pathway: beta-alanine from L-aspartate
Step 1 of 1: aspartate 1-decarboxylase (EC 4.1.1.11). Genes: panD (BN1208_1108, A0A0D6EX23)
  L-aspartate + H(+) = beta-alanine + CO2 [RHEA:19497]

Sub-pathway: (R)-pantothenate from (R)-pantoate and beta-alanine
Step 1 of 1: pantoate--beta-alanine ligase (AMP-forming) (EC 6.3.2.1). Genes: panC (BN1208_1107, A0A0D6EXK3)
  (R)-pantoate + beta-alanine + ATP = (R)-pantothenate + AMP + diphosphate + H(+) [RHEA:10912]
